# Autophagy - animal - Mizuhopecten yessoensis (Yesso scallop)
KEGG pathway myi04140
Organism: Mizuhopecten yessoensis (Yesso scallop) (Eukaryotes > Animals > other Protostomes > Mollusks)
Derived from the reference map by orthology, which does not show that the pathway is active here.
Class: Cellular Processes > Transport and catabolism

Interactions and regulation (reference wiring, genes placed by orthology):
* Key: -> activation, -| inhibition, => induced expression, =| repressed expression, --- binding, -+- dissociation, ..> indirect effect, -/- lost interaction, ... state change.
* 110464227 [PTEN] -| Phosphatidylinositol-3,4,5-trisphosphate (dephosphorylation)
* Phosphatidylinositol-3,4,5-trisphosphate -> 110450565 [PDPK1]
* 110450565 [PDPK1] -> 110459812 [AKT] (phosphorylation)
* 110459812 [AKT] -| the complex of 110446021 [TSC2] + 110458194 [TSC1] (phosphorylation)
* the complex of 110446021 [TSC2] + 110458194 [TSC1] -| 110447426 [RHEB]
* 110447426 [RHEB] -> the complex of 110448552 [RAPTOR] + 110466647 [DEPTOR] + 110448263 [MTOR] + 110449090 [AKT1S1] + 110448549 [MLST8]
* the complex of 110448552 [RAPTOR] + 110466647 [DEPTOR] + 110448263 [MTOR] + 110449090 [AKT1S1] + 110448549 [MLST8] -> 110460319 [IGBP1]; 110457708 [RPS6KB]
* the complex of 110448552 [RAPTOR] + 110466647 [DEPTOR] + 110448263 [MTOR] + 110449090 [AKT1S1] + 110448549 [MLST8] -| 110461903 [ULK2]; 110464747 [ATG13] (phosphorylation)
* 110457708 [RPS6KB] -| 110464153 [IRS1] (indirect effect)
* 110464153 [IRS1] -> 110459779 [PIK3CA_B_D] group (110459779 [PIK3CA_B_D], 110446142 [PIK3CA_B_D], 110448330 [PIK3R1_2_3], 110445965 [PIK3R1_2_3])
* 110459779 [PIK3CA_B_D] group -> Phosphatidylinositol-3,4,5-trisphosphate (phosphorylation)
* 110460319 [IGBP1] -> 110457665 [PPP2C]
* 110457665 [PPP2C] -| 110461903 [ULK2] (dephosphorylation)
* 110461903 [ULK2] -> 110454351 [ATG2]; 110448814 [RB1CC1]; 110464747 [ATG13]; 110458887 [BECN]; 110467286 [SMCR8] (phosphorylation)
* 110461903 [ULK2] -> 110447030 [ATG14L]
* 110461903 [ULK2] --- 110442768 [ATG101]
* 110464747 [ATG13] -> 110461180 [ATG9]; 110447030 [ATG14L]; 110457838 [VMP1]
* 110464747 [ATG13] --- 110448814 [RB1CC1]; 110442768 [ATG101]
* 110448814 [RB1CC1] -> 110463199 [ATG16L1]
* 110457838 [VMP1] -> 110458887 [BECN]
* 110458887 [BECN] -> 110466435 [NRBF2]; 110455003 [PIK3C3]
* 110466435 [NRBF2] -> 110455003 [PIK3C3]
* 110455003 [PIK3C3] -> 1-Phosphatidyl-D-myo-inositol (phosphorylation)
* 110447030 [ATG14L] -> 110466435 [NRBF2]
* 110447030 [ATG14L] --- 110458887 [BECN]
* 110454351 [ATG2] --- 110448218 [WIPI1_2]/110448571 [WDR45]/110441935 [WDR45]
* 110448218 [WIPI1_2]/110448571 [WDR45]/110441935 [WDR45] -> 110463199 [ATG16L1]
* 110445501 [KRAS]/110460098 [MRAS]/110447063 [RRAS2] -> 110450565 [PDPK1] (indirect effect)
* 110462626 [MAP2K1] -> 110461316 [ERK] (phosphorylation)
* 110461316 [ERK] -> the complex of 110446021 [TSC2] + 110458194 [TSC1] (phosphorylation)
* 110466647 [DEPTOR] -| 110448263 [MTOR]
* 110454975 [TBK1] group (110454975 [TBK1], 110454999 [TBK1], 110460618 [TBK1], 110443334 [TBK1]) -> 110467286 [SMCR8] (phosphorylation)
* the complex of 110458639 [C9ORF72] + 110465565 [WDR41] + 110467286 [SMCR8] -> 110454483 [RAB8A]/110450174 [RAB39B]
* 110454483 [RAB8A]/110450174 [RAB39B] --- GDP
* 110454483 [RAB8A]/110450174 [RAB39B] --- GTP
* 110454483 [RAB8A]/110450174 [RAB39B] -> 110457617 [SQSTM1]
* 110459588 [RAB1A] group (110459588 [RAB1A], 110447749 [RAB1A], 110447758 [RAB1A], 110447766 [RAB1A], 110447775 [RAB1A], 110449323 [RAB1A], 110444224 [RAB1A]) -> 110458639 [C9ORF72]
* 110458639 [C9ORF72] --- 110461903 [ULK2]; 110464747 [ATG13]; 110448814 [RB1CC1]
* 110443337 [PRKCD] -> 110446103 [JNK]/110447984 [JNK]
* 110446103 [JNK]/110447984 [JNK] -| 110449714 [BCL2] (phosphorylation)
* 110449714 [BCL2] -| 110458887 [BECN]
* 110457227 [BNIP3] -| 110447426 [RHEB]; 110449714 [BCL2]
* the complex of 110441991 [RRAGA_B] + 110442625 [RRAGC_D] -> the complex of 110448552 [RAPTOR] + 110466647 [DEPTOR] + 110448263 [MTOR] + 110449090 [AKT1S1] + 110448549 [MLST8]
* 110448549 [MLST8] --- 110448263 [MTOR]
* 110444656 [STK11]/110454541 [STK11] -> 110449031 [PRKAA] (phosphorylation)
* 110449031 [PRKAA] -> the complex of 110446021 [TSC2] + 110458194 [TSC1] (phosphorylation)
* 110449031 [PRKAA] -| 110448552 [RAPTOR] (phosphorylation)
* 110448552 [RAPTOR] --- 110448263 [MTOR]
* 110455078 [MAP3K7] -> 110449031 [PRKAA] (phosphorylation)
* 110458440 [PKA] -| 110449031 [PRKAA]; 110461903 [ULK2]; 110464747 [ATG13]; 110464776 [GABARAP] group (110464776 [GABARAP], 110462940 [GABARAP], 110449287 [MAP1LC], 110463882 [MAP1LC]) (phosphorylation)
* 110458440 [PKA] -> 110449090 [AKT1S1] (phosphorylation)
* 110449090 [AKT1S1] -| 110448263 [MTOR]; 110448552 [RAPTOR]
* 110460372 [ITPR1] -| 110458887 [BECN]
* 110453157 [TRAF6]/110449364 [TRAF6] -> 110461903 [ULK2] (ubiquitination)
* 110459315 [STX17] -> 110447030 [ATG14L]
* 110458663 [SUPT20H] -> 110461180 [ATG9]
* 110464978 [SH3GLB1] -> 110463764 [UVRAG]; 110461180 [ATG9]
* 110463764 [UVRAG] -| 110447030 [ATG14L] (indirect effect)
* 110463764 [UVRAG] -> 110454717 [RUBCN]; 110458887 [BECN]
* 110454717 [RUBCN] -| 110455003 [PIK3C3] (indirect effect)
* 110466943 [ERN1] -> 110446103 [JNK]/110447984 [JNK] (indirect effect)
* 110463950 [EIF2AK3] -> 110461555 [EIF2S1]/110461560 [EIF2S1] (phosphorylation)
* 110447911 [EIF2AK4] -> 110461555 [EIF2S1]/110461560 [EIF2S1] (phosphorylation)
* 110445681 [DAPK]/110458409 [DAPK] -> 110458887 [BECN] (phosphorylation)
* 110449530 [HMGB1] -> 110458887 [BECN]
* 110457796 [PIK3R4] -> 110455003 [PIK3C3]
* 110463996 [MTMR3_4] -| 1-Phosphatidyl-1D-myo-inositol 3-phosphate (dephosphorylation)
* 1-Phosphatidyl-1D-myo-inositol 3-phosphate -> 110448218 [WIPI1_2]/110448571 [WDR45]/110441935 [WDR45]; 110466053 [ZFYVE1]
* 110442084 [MTMR14] -| 1-Phosphatidyl-1D-myo-inositol 3-phosphate (dephosphorylation)
* 110443348 [ATG7] -> 110455652 [ATG12]; 110464776 [GABARAP] group
* 110455652 [ATG12] --- 110459064 [ATG5]
* 110466690 [ATG10L] -> 110455652 [ATG12]
* 110463199 [ATG16L1] --- the complex of 110459064 [ATG5] + 110455652 [ATG12]
* 110455502 [RAB33B] -> 110463199 [ATG16L1]
* the complex of 110455652 [ATG12] + 110459064 [ATG5] + 110463199 [ATG16L1] -> 110448079 [ATG3]
* the complex of 110455652 [ATG12] + 110459064 [ATG5] + 110463199 [ATG16L1] -> 110464776 [GABARAP] group (indirect effect)
* 110448079 [ATG3] -> 110464776 [GABARAP] group
* 110456193 [ATG4]/110461503 [ATG4] -> 110464776 [GABARAP] group
* Phosphatidylethanolamine --- 110464776 [GABARAP] group
* 110464776 [GABARAP] group --- 110457617 [SQSTM1] group (110457617 [SQSTM1], 110449314 [NBR1], 110444723 [CALCOCO2], 110460336 [TAX1BP1], 110448583 [WDFY3])
* 110457617 [SQSTM1] group --- 110464848 [RP-L40e]/110450422 [RP-S27Ae]/110455976 [UBB_C]
* 110459315 [STX17] --- 110455563 [SNAP29]
* 110442656 [YKT6] --- 110455563 [SNAP29]
* 110455563 [SNAP29] --- 110453705 [STX7]/110445149 [STX7]
* 110464776 [GABARAP] group --- 110455488 [EPG5]; 110462919 [PLEKHM1]; 110451669 [VPS11] group (110451669 [VPS11], 110463599 [VPS16], 110461957 [VPS18], 110445820 [VPS33A], 110455936 [VPS39], 110451082 [VPS41], 110455283 [VPS41]); 110456693 [BIRC6]; 110458441 [GORASP]
* 110455488 [EPG5] --- 110461207 [RAB7A]
* 110458441 [GORASP] --- 110445904 [LAMP1_2]
* 110451669 [VPS11] group --- 110461207 [RAB7A]
* 110462919 [PLEKHM1] --- 110461207 [RAB7A]

Genes:
* 110464153: insulin receptor substrate 1-like [K16172]
* 110459779: phosphatidylinositol 4,5-bisphosphate 3-kinase catalytic subunit alpha isoform-like [K00922; EC 2.7.1.153]
* 110446142: phosphatidylinositol 4,5-bisphosphate 3-kinase catalytic subunit delta isoform-like [K00922; EC 2.7.1.153]
* 110448330: phosphatidylinositol 3-kinase regulatory subunit alpha-like [K02649]
* 110445965: phosphatidylinositol 3-kinase regulatory subunit gamma-like [K02649]
* 110450565: 3-phosphoinositide-dependent protein kinase 1-like [K06276; EC 2.7.11.1]
* 110459812: RAC-beta serine/threonine-protein kinase B-like isoform X1 [K04456; EC 2.7.11.1]
* 110464227: phosphatidylinositol 3,4,5-trisphosphate 3-phosphatase and dual-specificity protein phosphatase PTEN-like [K01110; EC 3.1.3.16, 3.1.3.48, 3.1.3.67]
* 110445501: GTPase HRas [K07827]
* 110460098: ras-related protein M-Ras-like [K07831]
* 110447063: ras-related protein R-Ras2-like [K07830]
* 110462626: dual specificity mitogen-activated protein kinase kinase 1-like isoform X1 [K04368; EC 2.7.12.2]
* 110461316: mitogen-activated protein kinase 1-like [K04371; EC 2.7.11.24]
* 110446021: tuberin-like isoform X1 [K07207]
* 110458194: hamartin-like [K07206]
* 110457227: BCL2/adenovirus E1B 19 kDa protein-interacting protein 3-like [K15464]
* 110447426: GTP-binding protein Rheb homolog [K07208]
* 110448552: regulatory-associated protein of mTOR-like isoform X1 [K07204]
* 110466647: DEP domain-containing mTOR-interacting protein-like [K20402]
* 110448263: serine/threonine-protein kinase mTOR-like [K07203; EC 2.7.11.1]
* 110449090: uncharacterized protein LOC110449090 [K16184]
* 110448549: target of rapamycin complex subunit lst8-like [K08266]
* 110457708: ribosomal protein S6 kinase beta-1-like [K04688; EC 2.7.11.1]
* 110460319: immunoglobulin-binding protein 1-like [K17606]
* 110457665: serine/threonine-protein phosphatase 2A catalytic subunit beta isoform isoform X1 [K04382; EC 3.1.3.16]
* 110461903: serine/threonine-protein kinase unc-51-like [K08269; EC 2.7.11.1]
* 110464747: autophagy-related protein 13-like [K08331]
* 110442768: autophagy-related protein 101-like isoform X1 [K19730]
* 110448814: RB1-inducible coiled-coil protein 1-like [K17589]
* 110454351: autophagy-related protein 2 homolog A-like isoform X1 [K17906]
* 110448218: WD repeat domain phosphoinositide-interacting protein 2-like isoform X1 [K17908]
* 110448571: WD repeat domain phosphoinositide-interacting protein 3-like [K22991]
* 110441935: WD repeat domain phosphoinositide-interacting protein 4-like [K22991]
* 110461180: autophagy-related protein 9A-like [K17907]
* 110458663: transcription factor SPT20 homolog [K21245]
* 110467286: guanine nucleotide exchange protein smcr8a-like [K23611]
* 110465565: WD repeat-containing protein 41-like [K23610]
* 110458639: guanine nucleotide exchange C9orf72-like [K23609]
* 110454483: ras-related protein Rab-8A-like isoform X1 [K07901]
* 110450174: ras-related protein Rab-39B-like [K07925]
* 110457617: sequestosome-1-like [K14381]
* 110454975: inhibitor of nuclear factor kappa-B kinase subunit epsilon-like isoform X1 [K05410; EC 2.7.11.10]
* 110454999: inhibitor of nuclear factor kappa-B kinase subunit epsilon-like [K05410; EC 2.7.11.10]
* 110460618: serine/threonine-protein kinase TBK1-like [K05410; EC 2.7.11.10]
* 110443334: serine/threonine-protein kinase TBK1-like isoform X1 [K05410; EC 2.7.11.10]
* 110459588: ras-related protein Rab-1A [K07874]
* 110447749: GTP-binding protein YPTC1-like [K07874]
* 110447758: ras-related protein ORAB-1-like [K07874]
* 110447766: ras-related protein ORAB-1-like [K07874]
* 110447775: GTP-binding protein YPTC1-like [K07874]
* 110449323: ras-related protein RabA-like [K07874]
* 110444224: ras-related protein Rab-1B-like [K07874]
* 110441991: ras-related GTP-binding protein A [K16185]
* 110442625: ras-related GTP-binding protein C-like [K16186]
* 110444656: serine/threonine-protein kinase STK11-like [K07298; EC 2.7.11.1]
* 110454541: serine/threonine-protein kinase stk11-like [K07298; EC 2.7.11.1]
* 110449031: 5'-AMP-activated protein kinase catalytic subunit alpha-2-like isoform X1 [K07198; EC 2.7.11.31]
* 110458440: cAMP-dependent protein kinase catalytic subunit isoform X1 [K04345; EC 2.7.11.11]
* 110443337: protein kinase C delta type-like [K06068; EC 2.7.11.13]
* 110446103: stress-activated protein kinase JNK-like [K04440; EC 2.7.11.24]
* 110447984: stress-activated protein kinase JNK-like [K04440; EC 2.7.11.24]
* 110449714: apoptosis regulator R1-like isoform X1 [K02161]
* 110458887: beclin-1-like [K08334]
* 110466435: nuclear receptor-binding factor 2-like [K21246]
* 110457796: phosphoinositide 3-kinase regulatory subunit 4-like [K08333; EC 2.7.11.1]
* 110455003: phosphatidylinositol 3-kinase catalytic subunit type 3-like [K00914; EC 2.7.1.137]
* 110447030: beclin 1-associated autophagy-related key regulator-like [K17889]
* 110453157: TNF receptor-associated factor 6-like isoform X1 [K03175; EC 2.3.2.27]
* 110449364: TNF receptor-associated factor 6-B-like [K03175; EC 2.3.2.27]
* 110457838: vacuole membrane protein 1-like [K21248]
* 110459315: syntaxin-17-like isoform X1 [K08491]
* 110463764: UV radiation resistance associated protein-like [K21249]
* 110464978: endophilin-B1-like isoform X1 [K11248]
* 110454717: run domain Beclin-1-interacting and cysteine-rich domain-containing protein-like isoform X1 [K19330]
* 110455078: mitogen-activated protein kinase kinase kinase 7-like isoform X1 [K04427; EC 2.7.11.25]
* 110466943: serine/threonine-protein kinase/endoribonuclease IRE1-like [K08852; EC 2.7.11.1, 3.1.26.-]
* 110460372: LOW QUALITY PROTEIN: inositol 1,4,5-trisphosphate receptor type 1-like [K04958]
* 110445681: death-associated protein kinase 1-like isoform X1 [K08803; EC 2.7.11.1]
* 110458409: death-associated protein kinase dapk-1-like [K08803; EC 2.7.11.1]
* 110449530: high mobility group-T protein-like [K10802]
* 110463950: eukaryotic translation initiation factor 2-alpha kinase 3-like [K08860; EC 2.7.11.1]
* 110447911: eIF-2-alpha kinase GCN2-like [K16196; EC 2.7.11.1]
* 110461555: eukaryotic translation initiation factor 2 subunit 1-like [K03237]
* 110461560: eukaryotic translation initiation factor 2 subunit 1-like [K03237]
* 110463996: myotubularin-related protein 3-like isoform X1 [K18082; EC 3.1.3.48, 3.1.3.64, 3.1.3.95]
* 110442084: myotubularin-related protein 14-like [K18086; EC 3.1.3.64, 3.1.3.95]
* 110466053: zinc finger FYVE domain-containing protein 1-like [K17603]
* 110455652: ubiquitin-like protein ATG12 [K08336]
* 110459064: autophagy protein 5-like [K08339]
* 110463199: autophagy-related protein 16-1-like [K17890]
* 110443348: ubiquitin-like modifier-activating enzyme ATG7 [K08337]
* 110466690: ubiquitin-like-conjugating enzyme ATG10 isoform X1 [K17888]
* 110448079: ubiquitin-like-conjugating enzyme ATG3 [K08343]
* 110455502: ras-related protein Rab-33B-like [K07920]
* 110464776: gamma-aminobutyric acid receptor-associated protein-like 2 [K08341]
* 110462940: gamma-aminobutyric acid receptor-associated protein [K08341]
* 110449287: microtubule-associated proteins 1A/1B light chain 3C-like isoform X1 [K10435]
* 110463882: microtubule-associated proteins 1A/1B light chain 3B-like [K10435]
* 110456193: uncharacterized protein LOC110456193 [K08342; EC 3.4.22.-]
* 110461503: cysteine protease ATG4B-like [K08342; EC 3.4.22.-]
* 110449314: next to BRCA1 gene 1 protein-like [K17987]
* 110444723: calcium-binding and coiled-coil domain-containing protein 2-like [K21348]
* 110460336: tax1-binding protein 1 homolog [K21347]
* 110448583: WD repeat and FYVE domain-containing protein 3-like isoform X1 [K22262]
* 110464848: ubiquitin-60S ribosomal protein L40 [K02927]
* 110450422: ubiquitin-40S ribosomal protein S27a [K02977]
* 110455976: polyubiquitin-C [K08770]
* 110455563: synaptosomal-associated protein 29-like [K08509]
* 110442656: synaptobrevin homolog YKT6-like [K08516]
* 110453705: syntaxin-7-like [K08488]
* 110445149: syntaxin-7-like isoform X1 [K08488]
* 110455488: ectopic P granules protein 5 homolog [K23883]
* 110462919: pleckstrin homology domain-containing family M member 1-like isoform X1 [K23282]
* 110451669: vacuolar protein sorting-associated protein 11 homolog [K20179]
* 110463599: vacuolar protein sorting-associated protein 16 homolog [K20180]
* 110461957: vacuolar protein sorting-associated protein 18 homolog [K20181]
* 110445820: vacuolar protein sorting-associated protein 33A-like isoform X1 [K20182]
* 110455936: vam6/Vps39-like protein isoform X1 [K20183]
* 110451082: vacuolar protein sorting-associated protein 41 homolog isoform X1 [K20184]
* 110455283: vacuolar protein sorting-associated protein 41 homolog [K20184]
* 110456693: baculoviral IAP repeat-containing protein 6-like isoform X1 [K10586; EC 2.3.2.23]
* 110458441: Golgi reassembly-stacking protein 2-like isoform X1 [K26797]
* 110461207: ras-related protein Rab-7a [K07897; EC 3.6.5.2]
* 110445904: lysosome-associated membrane glycoprotein 1-like [K06528]
* 110466152: lysosomal aspartic protease-like [K01379; EC 3.4.23.5]
* 110442234: cathepsin L1-like [K01365; EC 3.4.22.15]
* 110446352: cathepsin L1-like [K01365; EC 3.4.22.15]
* 110446374: cathepsin L1-like [K01365; EC 3.4.22.15]
* 110446375: cathepsin L1-like [K01365; EC 3.4.22.15]
* 110446376: cathepsin L1-like [K01365; EC 3.4.22.15]
* 110446848: cathepsin L1-like [K01365; EC 3.4.22.15]
* 110460350: cathepsin L1-like [K01365; EC 3.4.22.15]
* 110465802: cathepsin B-like [K01363; EC 3.4.22.1]
* 110465747: cathepsin B-like [K01363; EC 3.4.22.1]
